EMBL GEMs Silicibacter lacuscaerulensis ITI 1157: Vitamins and Cofactor Biosynthesis
Organism: Silicibacter lacuscaerulensis ITI 1157
7 reactions and 6 genes.
The model file names no subsystems; reactions are grouped by the subsystem or pathway that their identifiers have in BiGG, VMH, KEGG or MetaCyc, so a group may be only a fragment of its pathway.

1. Acyl Carrier Protein Synthase, EC 3.6.1.-
   CoA + H2O -> 2 H+ + Pantetheine 4'-phosphate + Adenosine 3',5'-bisphosphate  (cytosol)
   Genes: WP_005979859.1

2. Hydroxymethylpyrimidine kinase (CTP)
   4-Amino-5-hydroxymethyl-2-methylpyrimidine + CTP -> 4-Amino-2-methyl-5-phosphomethylpyrimidine + CDP + H+  (cytosol)
   Genes: WP_005982869.1

3. Hydroxymethylpyrimidine kinase (UTP)
   4-Amino-5-hydroxymethyl-2-methylpyrimidine + UTP -> 4-Amino-2-methyl-5-phosphomethylpyrimidine + H+ + UDP  (cytosol)
   Genes: WP_005982869.1

4. Hydroxymethylpyrimidine kinase (GTP)
   4-Amino-5-hydroxymethyl-2-methylpyrimidine + GTP -> 4-Amino-2-methyl-5-phosphomethylpyrimidine + GDP + H+  (cytosol)
   Genes: WP_005982869.1

5. Phosphopantothenate-cysteine ligase, EC 6.3.2.5
   D-4'-Phosphopantothenate + CTP + L-Cysteine -> N-((R)-4-Phosphopantothenoyl)-L-cysteine + CDP + H+ + Phosphate  (cytosol)
   Genes: WP_005978817.1 or WP_040633767.1

6. Oxygen Independent coproporphyrinogen-III oxidase
   2 S-Adenosyl-L-methionine + Coproporphyrinogen III + 2 NADPH + 2 Ferredoxin (oxidized form 4:2) -> 2 CO2 + 2 5'-Deoxyadenosine + 2 H+ + 2 L-Methionine + 2 NADP+ + Protoporphyrinogen IX + 2 Ferredoxin (reduced form 4:2)  (cytosol)
   Genes: WP_005979821.1

7. 2C-methyl-D-erythritol 2,4 cyclodiphosphate dehydratase
   2-C-methyl-D-erythritol 2,4-cyclodiphosphate + H+ + Ferredoxin (reduced form 4:2) -> 1-hydroxy-2-methyl-2-(E)-butenyl 4-diphosphate + H2O + Ferredoxin (oxidized form 4:2)  (cytosol)
   Genes: WP_005982549.1

Genes: WP_005979859.1, WP_005979821.1, WP_005982869.1, WP_005982549.1, WP_005978817.1, WP_040633767.1